Organism: Capsicum annuum
Source: MapMan bin assignment (PLAZA 5.0)

Genes assigned to this bin (9):
CAN.G1014.27 CAN.G1169.12 CAN.G1755.1 CAN.G1755.2 CAN.G298.45 CAN.G309.16 CAN.G309.17 CAN.G681.70 CAN.G973.14

MapMan bin: Nutrient uptake > nitrogen assimilation > nitrate uptake system > nitrate transporter (NRT2)
Identifier: 25.1.2.5
Parent bin: Nutrient uptake > nitrogen assimilation > nitrate uptake system
